Organism: Beta vulgaris
Source: MapMan bin assignment (PLAZA 5.0)

P24 GPI-anchor complex (9):
EL10Ac4g07547, EL10Ac2g03015, EL10Ac4g09486, EL10Ac4g09483, EL10Ac3g07124, EL10Ac6g13258, EL10Ac9g22666, EL10Ac6g14074, EL10Ac3g06507

Membrane (2):
EL10Ac3g06982 EL10Ac5g12634

MapMan bin: Vesicle trafficking > ER export trafficking > protein cargo receptor activities
Identifier: 22.1.2
Parent bin: Vesicle trafficking > ER export trafficking
Child terms with annotated genes: Vesicle trafficking > ER export trafficking > protein cargo receptor activities > P24 GPI-anchor protein cargo receptor complex (9); Vesicle trafficking > ER export trafficking > protein cargo receptor activities > membrane protein cargo receptor (CNIH) (2)
